# Riboflavin metabolism - Nymphalis io (European peacock)
KEGG pathway niq00740
Organism: Nymphalis io (European peacock) (Eukaryotes > Animals > Insects > Lepidoptera)
Projected from a reference pathway through KEGG orthologs, so not all of it need apply to this organism.
Only part of this genome's gene assignments is listed here.
Class: Metabolism > Metabolism of cofactors and vitamins

Reactions
  Riboflavin => FMN. ATP + Riboflavin <=> ADP + FMN (R00549, EC 2.7.1.26). Catalysed by riboflavin kinase: Rfk (126776285).
  FMN => FAD. ATP + FMN <=> Diphosphate + FAD (R00161, EC 2.7.7.2). Catalysed by FAD synthetase: 126768562.
  FMN => Riboflavin. FMN + H2O <=> Riboflavin + Orthophosphate (R00548, EC 3.1.3.2). Catalysed by low molecular weight phosphotyrosine protein phosphatase: 126770567, 126770609; lysosomal acid phosphatase: 126776119.
  Riboflavin => Reduced riboflavin. Reduced riboflavin + NADP+ <=> Riboflavin + NADPH + H+ (R05707, EC 1.5.1.30). Catalysed by biliverdin reductase / flavin reductase: 126775902.
  FAD => FADH2. FAD + NADPH + H+ <=> FADH2 + NADP+ (R09520, EC 1.5.1.30). Catalysed by biliverdin reductase / flavin reductase: 126775902.
